AGORA2 Lachnospira pectinoschiza ERR1022401: Vitamin B6 metabolism
Organism: Lachnospira pectinoschiza ERR1022401
7 reactions and 6 genes.
Reactions are grouped by the subsystem they have in other AGORA2 strains.

1. Erythrose 4-phosphate dehydrogenase (E4PD), EC 1.2.1.72
   D-Erythrose 4-phosphate + H2O + NAD+ ⇌ 4-Phospho-D-erythronate + 2 H+ + NADH  (cytoplasm)
   Genes: ERR1022401.contigs.RAST.CDS.308

2. Pyridoxine biosynthesis glutamine amidotransferase (PLPS), EC 2.4.2.-
   Glyceraldehyde 3-phosphate + L-glutamine + D-ribulose 5-phosphate(2-) → L-glutamate + 3 H2O + H+ + phosphate + Pyridoxal 5-phosphate  (cytoplasm)
   Genes: ERR1022401.contigs.RAST.CDS.276 or ERR1022401.contigs.RAST.CDS.277

3. O-Phospho-4-hydroxy-L-threonine:2-oxoglutarate aminotransferase (OHPBAT), EC 2.6.1.52
   L-glutamate + 2-Oxo-3-hydroxy-4-phosphobutanoate ⇌ 2-Oxoglutarate + O-Phospho-4-hydroxy-L-threonine  (cytoplasm)
   Genes: ERR1022401.contigs.RAST.CDS.819

4. 4-Hydroxy-L-threonine synthase (4HTHRS), EC 4.2.3.1
   H2O + O-Phospho-4-hydroxy-L-threonine → 4-Hydroxy-L-threonine + phosphate  (cytoplasm)
   Genes: ERR1022401.contigs.RAST.CDS.1620

5. Pyridoxamine Kinase (PYDAMK), EC 2.7.1.35
   ATP + Pyridoxamine → ADP + H+ + Pyridoxamine 5-phosphate  (cytoplasm)
   Genes: ERR1022401.contigs.RAST.CDS.1609

6. Pyridoxal Kinase (PYDXK), EC 2.7.1.35
   ATP + Pyridoxal → ADP + H+ + Pyridoxal 5-phosphate  (cytoplasm)
   Genes: ERR1022401.contigs.RAST.CDS.1609

7. Pyridoxine Kinase (PYDXNK), EC 2.7.1.35
   ATP + Pyridoxine → ADP + H+ + Pyridoxine 5-phosphate  (cytoplasm)
   Genes: ERR1022401.contigs.RAST.CDS.1609